Oxidative phosphorylation in Shewanella atlantica

Class: Energy metabolism. Proteins placed by automatic annotation (unreviewed entries).

Member: cytochrome-c oxidase (EC 7.1.1.9). Genes: ccoN (EKG39_07235, A0A3S0KLH6), ctaD (EKG39_18220, A0A431W0I4)
  4 Fe(II)-[cytochrome c] + O2 + 8 H(+)(in) = 4 Fe(III)-[cytochrome c] + 2 H2O + 4 H(+)(out) [RHEA:11436]
Other members. Genes: ccoP (EKG39_07220, A0A3S0KSL3)
